Cysteine Metabolism in Ensifer aridi TW10
Subsystem of EMBL GEMs Ensifer aridi TW10, a genome-scale metabolic model of Ensifer aridi TW10. It holds 8 reactions and 18 genes.
The model file names no subsystems; reactions are grouped by the subsystem or pathway that their identifiers have in BiGG, VMH, KEGG or MetaCyc, so a group may be only a fragment of its pathway.

reaction | equation | compartment | EC | gene rule | PMID
Alanyl aminopeptidase (cys-gly) | Cys-Gly + H2O => L-Cysteine + Glycine | cytosol | 3.4.13.18 | WP_026612626.1 or WP_026612738.1 or WP_026616694.1 | -
Cysteine Desulfhydrase | L-Cysteine + H2O => Hydrogen sulfide + Ammonium + Pyruvate | cytosol | 4.4.1.8 | WP_026614283.1 or WP_026617882.1 | -
Cysteine synthase | O-Acetyl-L-serine + Hydrogen sulfide => Acetate + L-Cysteine + H+ | cytosol | 2.5.1.65 | WP_026612534.1 or WP_026613521.1 or WP_026614129.1 | -
3',5'-bisphosphate nucleotidase | H2O + Adenosine 3',5'-bisphosphate => AMP + Phosphate | cytosol | 3.1.3.7 | WP_026614229.1 or WP_026616596.1 or WP_026618125.1 | -
Sulfate adenyltransferase | ATP + GTP + H2O + Sulfate => Adenosine 5'-phosphosulfate + GDP + Phosphate + Diphosphate | cytosol | 2.7.7.4 | WP_026612446.1 or (WP_026612827.1 and WP_026612828.1) or (WP_026612828.1 and WP_026616594.1) | -
Serine O-acetyltransferase | Acetyl-CoA + L-Serine <=> O-Acetyl-L-serine + Coenzyme A | cytosol | 2.3.1.30 | WP_026614032.1 or WP_026614279.1 | -
O-acetyl-L-serine sulfhydrylase | O-Acetyl-L-serine + Thiosulfate => Acetate + S-Sulfo-L-cysteine | cytosol | 2.5.1.47 | WP_026616017.1 | -
Sulfite reductase  NADPH2 | 5 H+ + 3 Nicotinamide adenine dinucleotide phosphate - reduced + Sulfite => 3 H2O + Hydrogen sulfide + 3 Nicotinamide adenine dinucleotide phosphate | cytosol | 1.8.1.2 | - | -

Genes: WP_026612626.1, WP_026612738.1, WP_026616694.1, WP_026614229.1, WP_026616596.1, WP_026618125.1, WP_026614283.1, WP_026617882.1, WP_026612534.1, WP_026613521.1, WP_026614129.1, WP_026612446.1, WP_026612827.1, WP_026612828.1, WP_026616594.1, WP_026614032.1, WP_026614279.1, WP_026616017.1